451644.16 (emmamglass/ProbioticsAndWomensHealth): Penicillin and cephalosporin biosynthesis
Organism: Mycolicibacterium senegalense
4 reactions and 8 genes.
The model file names no subsystems; reactions are grouped by the subsystem or pathway that their identifiers have in BiGG, VMH, KEGG or MetaCyc, so a group may be only a fragment of its pathway.
The model names genes by KEGG entries, such as strr:EKD16_07995. These are probably homologs, not this organism's own genes.

1. Cephalosporin-C acetylhdrolase (rxn02196_c), EC 3.1.1.41
   Cephalosporin C + H2O <=> Deacetylcephalosporin C + Acetate + H+  (cytosol)
   Genes: strr:EKD16_07995 or rtn:A6122_2795 or ppm:PPSC2_18660

2. Penicillin amidohydrolase (rxn06112_c), EC 3.5.1.11
   Penam + H2O <=> 6-Aminopenicillanate + Carboxylic acid  (cytosol)
   Genes: psuu:Psuf_084930

3. N-(5-Amino-5-Carboxypentanoyl)-L-Cysteinyl-D-Valine Synthase (rxn19004_c), EC 6.3.2.26
   H2O + 3 ATP + L-Cysteine + L-Valine + L-2-Aminoadipate => 3 PPi + 3 AMP + 6 H+ + ACV  (cytosol)
   Genes: psuu:Psuf_059700 or aab:A4R43_03220

4. rxn03327 (rxn03327_c), EC 1.21.3.1
   ACV + O2 => Isopenicillin N + 2 H2O  (cytosol)
   Genes: psuu:Psuf_059690 or sclf:BB341_07795

Genes: psuu:Psuf_059690, sclf:BB341_07795, strr:EKD16_07995, rtn:A6122_2795, ppm:PPSC2_18660, psuu:Psuf_084930, psuu:Psuf_059700, aab:A4R43_03220